TRNA-queuosine biosynthesis in Thiohalocapsa marina

Class: tRNA modification. Proteins placed by automatic annotation (unreviewed entries).

Member: preQ1 synthase (EC 1.7.1.13). Genes: queF (F2Q65_04065, A0A5M8FTC3)
  7-aminomethyl-7-carbaguanine + 2 NADP(+) = 7-cyano-7-carbaguanine + 2 NADPH + 3 H(+) [RHEA:13409]
Member: tRNA-guanosine(34) preQ1 transglycosylase (EC 2.4.2.29). Genes: tgt (F2Q65_15025, A0A5M8FIR9)
  7-aminomethyl-7-carbaguanine + guanosine(34) in tRNA = 7-aminomethyl-7-carbaguanosine(34) in tRNA + guanine [RHEA:24104]
Member: S-adenosylmethionine:tRNA ribosyltransferase-isomerase (EC 2.4.99.17). Genes: queA (F2Q65_17255, A0A5M8FD83)
  7-aminomethyl-7-carbaguanosine(34) in tRNA + S-adenosyl-L-methionine = epoxyqueuosine(34) in tRNA + adenine + L-methionine + 2 H(+) [RHEA:32155]
Member: epoxyqueuosine reductase (EC 1.17.99.6). Genes: F2Q65_16315 (A0A5M8FLD3), queG (F2Q65_00575, A0A5M8FVD0)
  epoxyqueuosine(34) in tRNA + AH2 = queuosine(34) in tRNA + A + H2O [RHEA:32159]
